Clusters of the STRING functional association network
Organism: Prunus persica

Virus X resistance protein-like, coiled-coil domain, and C-JID domain: PRUPE_8G005200, PRUPE_8G008900, PRUPE_6G200200, PRUPE_6G194900, PRUPE_1G263500
Toll - interleukin 1 - resistance, and Leucine Rich Repeat: PRUPE_8G011900, PRUPE_8G110600, PRUPE_3G049500, PRUPE_8G140900, PRUPE_1G162200
Mixed, incl. Transcription factor S-II (TFIIS), central domain, and Protein autoubiquitination: PRUPE_6G154900, PRUPE_7G038700, PRUPE_5G100000, PRUPE_3G022100, PRUPE_1G323500
Mixed, incl. C-JID domain, and Plant defense: PRUPE_I002000, PRUPE_8G111100, PRUPE_7G036900, PRUPE_6G243500, PRUPE_1G011000
Mixed, incl. Disease resistance protein, RPW8-like, and Laccase: PRUPE_8G077500, PRUPE_8G077200, PRUPE_8G077600, PRUPE_8G077100, PRUPE_6G243900, PRUPE_6G243400, PRUPE_3G082400, PRUPE_2G067500, PRUPE_2G111700, PRUPE_2G112800, PRUPE_1G159600, PRUPE_1G164000, PRUPE_1G163600, PRUPE_6G271500, PRUPE_6G024400, PRUPE_7G062200, PRUPE_6G061300, PRUPE_5G149000, PRUPE_2G245800
Mixed, incl. Disease resistance protein, RPW8-like, and Domain of Unknown Function (DUF913): PRUPE_8G077500, PRUPE_8G077200, PRUPE_8G077600, PRUPE_8G077100, PRUPE_3G082400, PRUPE_2G111700, PRUPE_2G112800, PRUPE_1G164000, PRUPE_6G271500, PRUPE_6G024400, PRUPE_7G062200, PRUPE_6G061300, PRUPE_5G149000, PRUPE_2G245800
Domain of Unknown Function (DUF913), and Laccase: PRUPE_3G082400, PRUPE_6G024400, PRUPE_6G061300, PRUPE_5G149000, PRUPE_2G245800
Mixed, incl. WAX2 C-terminal domain, and Disease resistance protein, RPW8-like: PRUPE_8G077200, PRUPE_2G111700, PRUPE_2G112800, PRUPE_1G164000, PRUPE_7G062200
Mixed, incl. S-type anion channel, and Cellular response to carbon dioxide: PRUPE_4G091200, PRUPE_2G291700, PRUPE_2G292500, PRUPE_2G304200, PRUPE_2G304300, PRUPE_1G502900, PRUPE_8G038400, PRUPE_6G039400, PRUPE_5G246000, PRUPE_5G082100, PRUPE_6G107900, PRUPE_5G083800, PRUPE_4G012600, PRUPE_5G077400, PRUPE_4G273300, PRUPE_3G269700
Response to carbon dioxide: PRUPE_4G091200, PRUPE_2G304300, PRUPE_5G082100, PRUPE_5G083800, PRUPE_4G012600
Mixed, incl. Hsp70-interacting protein, N-terminal, and peptidyl-L-cysteine S-palmitoylation: PRUPE_1G502900, PRUPE_8G038400, PRUPE_5G246000, PRUPE_5G077400, PRUPE_3G269700
Mixed, incl. Cell division cycle protein 123, and Regulation of pyruvate dehydrogenase (PDH) complex: PRUPE_7G011100, PRUPE_4G221600, PRUPE_4G241600, PRUPE_3G198500, PRUPE_3G237900, PRUPE_1G275600, PRUPE_8G168000, PRUPE_7G174300, PRUPE_6G256400, PRUPE_3G161500, PRUPE_1G099600, PRUPE_3G017100, PRUPE_2G165500, PRUPE_2G236500
GroES chaperonin family, and Chaperonin Cpn60/GroEL: PRUPE_7G030600, PRUPE_4G112900, PRUPE_2G038600, PRUPE_2G116500, PRUPE_7G194300, PRUPE_6G106800, PRUPE_3G049300, PRUPE_5G050100, PRUPE_3G151700, PRUPE_1G056300
Mixed, incl. Cell division cycle protein 123, and L-phenylalanine biosynthetic process: PRUPE_4G221600, PRUPE_4G241600, PRUPE_3G237900, PRUPE_3G161500, PRUPE_3G017100
GroES chaperonin family, and Chaperonin Cpn60/GroEL: PRUPE_7G030600, PRUPE_3G049300, PRUPE_5G050100, PRUPE_3G151700, PRUPE_1G056300
Mixed, incl. Ribosomal protein L18, and Regulation of pyruvate dehydrogenase (PDH) complex: PRUPE_7G011100, PRUPE_1G275600, PRUPE_8G168000, PRUPE_7G174300, PRUPE_6G256400, PRUPE_2G165500
Mixed, incl. Calcium-dependent phospholipid binding, and Thioredoxin-like: PRUPE_8G113300, PRUPE_7G142700, PRUPE_6G061800, PRUPE_5G140900, PRUPE_3G041800, PRUPE_3G218200, CNGC18, PRUPE_3G291300, PRUPE_2G185600, PRUPE_2G278200, PRUPE_1G118900, PRUPE_1G068000, PRUPE_1G252200, PRUPE_1G252100, PRUPE_1G214700, PRUPE_1G337800, PRUPE_8G113400, PRUPE_7G008200, PRUPE_7G072600, PRUPE_7G060100, PRUPE_6G186600, PRUPE_7G072700, PRUPE_8G265700, PRUPE_7G163200, PRUPE_6G065900, PRUPE_6G186400, PRUPE_6G066400, PRUPE_6G290000, PRUPE_6G066500, PRUPE_3G314000, PRUPE_3G218400, PRUPE_5G223000, PRUPE_3G218100, PRUPE_5G175000, PRUPE_2G118500, PRUPE_2G243300, PRUPE_2G031900, PRUPE_3G104400, PRUPE_1G360200, PRUPE_2G031700, PRUPE_1G418700, PRUPE_2G213900, PRUPE_1G252000, PRUPE_1G457000, PRUPE_1G081400, PRUPE_1G171000, PRUPE_1G515200, PRUPE_1G316800, PRUPE_1G521500
Mixed, incl. Calcium-dependent phospholipid binding, and Sigma intracellular receptor 2: PRUPE_8G113300, PRUPE_7G142700, PRUPE_6G061800, PRUPE_5G140900, PRUPE_3G218200, CNGC18, PRUPE_3G291300, PRUPE_2G185600, PRUPE_2G278200, PRUPE_1G118900, PRUPE_1G214700, PRUPE_1G337800, PRUPE_8G113400, PRUPE_7G008200, PRUPE_7G072600, PRUPE_7G060100, PRUPE_6G186600, PRUPE_7G072700, PRUPE_8G265700, PRUPE_6G065900, PRUPE_6G186400, PRUPE_6G066400, PRUPE_6G290000, PRUPE_6G066500, PRUPE_3G314000, PRUPE_3G218400, PRUPE_5G223000, PRUPE_3G218100, PRUPE_5G175000, PRUPE_2G243300, PRUPE_2G031900, PRUPE_3G104400, PRUPE_2G031700, PRUPE_1G418700, PRUPE_2G213900, PRUPE_1G515200, PRUPE_1G316800, PRUPE_1G521500
Mixed, incl. Calcium-dependent phospholipid binding, and CDCA7/CDA7L: PRUPE_8G113300, PRUPE_7G142700, PRUPE_5G140900, PRUPE_3G218200, CNGC18, PRUPE_3G291300, PRUPE_2G185600, PRUPE_2G278200, PRUPE_1G118900, PRUPE_1G214700, PRUPE_1G337800, PRUPE_8G113400, PRUPE_7G008200, PRUPE_7G072600, PRUPE_7G060100, PRUPE_6G186600, PRUPE_7G072700, PRUPE_8G265700, PRUPE_6G065900, PRUPE_6G186400, PRUPE_6G066400, PRUPE_6G290000, PRUPE_6G066500, PRUPE_3G314000, PRUPE_5G223000, PRUPE_3G218100, PRUPE_2G243300, PRUPE_2G031900, PRUPE_3G104400, PRUPE_2G031700, PRUPE_2G213900, PRUPE_1G515200, PRUPE_1G521500
Mixed, incl. Annexin, and INO80 complex, subunit Ies2: PRUPE_3G218200, CNGC18, PRUPE_2G185600, PRUPE_2G278200, PRUPE_1G118900, PRUPE_1G337800, PRUPE_7G008200, PRUPE_7G072600, PRUPE_6G186600, PRUPE_7G072700, PRUPE_8G265700, PRUPE_6G065900, PRUPE_6G186400, PRUPE_6G066400, PRUPE_6G290000, PRUPE_6G066500, PRUPE_3G314000, PRUPE_5G223000, PRUPE_3G218100, PRUPE_2G243300, PRUPE_2G031900, PRUPE_3G104400, PRUPE_2G031700, PRUPE_2G213900, PRUPE_1G515200, PRUPE_1G521500
Mixed, incl. Calcium/phospholipid-binding, and Oligosaccharide binding: CNGC18, PRUPE_2G185600, PRUPE_2G278200, PRUPE_1G337800, PRUPE_7G072600, PRUPE_6G186600, PRUPE_7G072700, PRUPE_6G065900, PRUPE_6G290000, PRUPE_6G066500, PRUPE_2G031900, PRUPE_2G031700, PRUPE_2G213900, PRUPE_1G515200, PRUPE_1G521500
Calcium/phospholipid-binding, and Acyl chain remodeling of DAG and TAG: CNGC18, PRUPE_2G278200, PRUPE_1G337800, PRUPE_7G072600, PRUPE_6G186600, PRUPE_7G072700, PRUPE_2G031900, PRUPE_2G031700, PRUPE_2G213900, PRUPE_1G515200
Calcium/phospholipid-binding, and Leucine rich repeat 4: PRUPE_2G278200, PRUPE_7G072600, PRUPE_7G072700, PRUPE_2G031900, PRUPE_2G031700
Sigma intracellular receptor 2, and Calcium-dependent phospholipid binding: PRUPE_3G218200, PRUPE_7G008200, PRUPE_6G186400, PRUPE_3G218100, PRUPE_2G243300
UHRF1/2-like, and CDCA7/CDA7L: PRUPE_8G113300, PRUPE_5G140900, PRUPE_1G214700, PRUPE_8G113400, PRUPE_7G060100
Mixed, incl. Histidine phosphatase superfamily (branch 1), and Sigma intracellular receptor 2: PRUPE_6G061800, PRUPE_3G218400, PRUPE_5G175000, PRUPE_1G418700, PRUPE_1G316800
Thioredoxin-like, and Villin headpiece: PRUPE_3G041800, PRUPE_1G068000, PRUPE_1G252200, PRUPE_1G252100, PRUPE_7G163200, PRUPE_2G118500, PRUPE_1G360200, PRUPE_1G252000, PRUPE_1G457000, PRUPE_1G081400, PRUPE_1G171000
GroES chaperonin family, and Chaperonin Cpn60/GroEL: PRUPE_4G112900, PRUPE_2G038600, PRUPE_2G116500, PRUPE_7G194300, PRUPE_6G106800
Thioredoxin-like, and Thioredoxin-like: PRUPE_3G041800, PRUPE_1G252100, PRUPE_7G163200, PRUPE_2G118500, PRUPE_1G360200, PRUPE_1G252000
Mixed, incl. Fungal lipase-like domain, and Defense response to Gram-negative bacterium: PRUPE_8G149400, PRUPE_8G149600, PRUPE_8G149900, PRUPE_8G149300, PRUPE_8G149800, PRUPE_8G231900, PRUPE_7G132500, PRUPE_7G132700, PRUPE_5G062500, PRUPE_4G038100, PRUPE_4G059100, PRUPE_4G248700, PRUPE_3G038800, PRUPE_3G087900, PRUPE_3G175500, PRUPE_2G011500, PRUPE_2G013800, PRUPE_2G022900, PRUPE_2G067600, PRUPE_2G054200, PRUPE_2G040600, PRUPE_2G043100, PRUPE_2G173300, PRUPE_1G140800, PRUPE_1G181800, PRUPE_1G218200, PRUPE_7G132400, PRUPE_7G160100, PRUPE_7G132800, PRUPE_5G062600, PRUPE_5G161700, PRUPE_4G189700, PRUPE_4G019700, PRUPE_4G009300, PRUPE_3G063200, PRUPE_1G270700, PRUPE_1G129900
Fungal lipase-like domain, and Clathrin-coated vesicle cargo loading: PRUPE_8G231900, PRUPE_7G132500, PRUPE_7G132700, PRUPE_5G062500, PRUPE_4G038100, PRUPE_4G059100, PRUPE_3G038800, PRUPE_2G173300, PRUPE_1G140800, PRUPE_1G181800, PRUPE_1G218200, PRUPE_7G132400, PRUPE_7G132800, PRUPE_5G062600, PRUPE_5G161700, PRUPE_4G189700, PRUPE_4G019700, PRUPE_3G063200, PRUPE_1G129900
Mixed, incl. Triacylglycerol lipase OBL1-like, and Phospholipase A1-II: PRUPE_8G231900, PRUPE_7G132500, PRUPE_7G132700, PRUPE_5G062500, PRUPE_4G059100, PRUPE_3G038800, PRUPE_1G140800, PRUPE_1G181800, PRUPE_1G218200, PRUPE_7G132400, PRUPE_7G132800, PRUPE_5G062600, PRUPE_1G129900
Triacylglycerol lipase OBL1-like, and Phospholipase A1 activity: PRUPE_8G231900, PRUPE_7G132700, PRUPE_4G059100, PRUPE_1G181800, PRUPE_7G132400, PRUPE_7G132800
Clathrin-coated vesicle cargo loading, and Regulation of floral organ abscission: PRUPE_4G038100, PRUPE_5G161700, PRUPE_4G189700, PRUPE_4G019700, PRUPE_3G063200
Mixed, incl. Defense response to Gram-negative bacterium, and Receptor-like kinase WAK-like: PRUPE_8G149400, PRUPE_8G149600, PRUPE_8G149900, PRUPE_8G149300, PRUPE_8G149800, PRUPE_3G087900, PRUPE_3G175500, PRUPE_2G011500, PRUPE_2G013800, PRUPE_2G067600, PRUPE_2G054200, PRUPE_2G040600, PRUPE_7G160100, PRUPE_4G009300, PRUPE_1G270700
Defense response to Gram-negative bacterium, and Receptor-like kinase WAK-like: PRUPE_8G149400, PRUPE_8G149600, PRUPE_8G149900, PRUPE_8G149300, PRUPE_8G149800, PRUPE_3G175500, PRUPE_2G054200, PRUPE_7G160100, PRUPE_4G009300, PRUPE_1G270700
Defense response to Gram-negative bacterium, and Receptor-like kinase WAK-like: PRUPE_8G149400, PRUPE_3G175500, PRUPE_7G160100, PRUPE_4G009300, PRUPE_1G270700
Mixed, incl. Yippee family, and C-terminal to LisH motif.: PRUPE_8G212300, PRUPE_8G187900, PRUPE_7G135500, PRUPE_6G257800, PRUPE_4G249300, PRUPE_3G179200, PRUPE_2G222200, PRUPE_1G352100, PRUPE_1G459500, PRUPE_7G112800, PRUPE_8G231200, PRUPE_6G284100, PRUPE_8G028500, PRUPE_6G210700, PRUPE_8G076700, PRUPE_6G284700, PRUPE_6G048100, PRUPE_6G268700, PRUPE_5G198400, PRUPE_5G124600, PRUPE_5G185100, PRUPE_6G344700, PRUPE_6G268600, PRUPE_6G276000, PRUPE_4G176300, PRUPE_6G326800, PRUPE_4G126700, PRUPE_4G008100, PRUPE_6G262800, PRUPE_3G156000, PRUPE_4G040500, PRUPE_4G051300, PRUPE_5G128000, PRUPE_2G194400, PRUPE_4G176600, PRUPE_2G248800, PRUPE_2G314900, PRUPE_2G193000, PRUPE_2G257700, PRUPE_2G240900, PRUPE_1G028100, PRUPE_1G229200, PRUPE_2G244600, PRUPE_1G372300, PRUPE_1G423300, PRUPE_1G086600, PRUPE_1G552200, PRUPE_1G561100
Mixed, incl. PRA1 family protein, and Yip1 domain: PRUPE_8G187900, PRUPE_1G459500, PRUPE_7G112800, PRUPE_8G231200, PRUPE_6G284100, PRUPE_8G028500, PRUPE_6G284700, PRUPE_6G048100, PRUPE_6G268700, PRUPE_5G124600, PRUPE_6G344700, PRUPE_6G268600, PRUPE_6G326800, PRUPE_6G262800, PRUPE_3G156000, PRUPE_2G194400, PRUPE_4G176600, PRUPE_2G257700, PRUPE_2G240900, PRUPE_1G028100, PRUPE_1G229200, PRUPE_2G244600, PRUPE_1G086600, PRUPE_1G561100
PRA1 family protein, and Yip1 domain: PRUPE_8G187900, PRUPE_7G112800, PRUPE_8G231200, PRUPE_8G028500, PRUPE_6G284700, PRUPE_6G048100, PRUPE_6G344700, PRUPE_6G326800, PRUPE_6G262800, PRUPE_3G156000, PRUPE_2G194400, PRUPE_4G176600, PRUPE_2G257700, PRUPE_2G240900, PRUPE_1G028100, PRUPE_1G086600, PRUPE_1G561100
